MapMan bin: Photosynthesis > photophosphorylation > photosystem II > photosynthetic acclimation > thylakoid grana stacking > regulatory factor (CURT)
Species: Oropetium thomaeum
Database: MapMan bin assignment (PLAZA 5.0)
Identifier: 1.1.1.5.4.2
Parent bin: Photosynthesis > photophosphorylation > photosystem II > photosynthetic acclimation > thylakoid grana stacking

Genes assigned to this bin (9):
Ot_Chr1_g04283 Ot_Chr2_g05640 Ot_Chr1_g19137 Ot_Chr2_gn32445 Ot_Chr2_g17124 Ot_Chr7_g13265 Ot_Chr1_g21717 Ot_Chr9_g02265 Ot_Chr3_gn34409
